Protein homeostasis > protein quality control > mitochondrial Hsp70 chaperone system > co-chaperone (Hsp40)
Spirodela polyrhiza, MapMan bin assignment (MapMan store resource 545)

Identifier: 19.1.3.2
Parent bin: Protein homeostasis > protein quality control > mitochondrial Hsp70 chaperone system

Genes assigned to this bin (1):
- spipo4g0114500
